Organism: Eutrema salsugineum
Source: PlantRegMap
Method: promoter motif matches that lie in conserved elements or pass the FunTFBS conservation filter

Targets with a functional binding site (FunTFBS) (100):
Thhalv10000079m.g, Thhalv10000815m.g, Thhalv10000944m.g, Thhalv10001241m.g, Thhalv10001320m.g, Thhalv10001452m.g, Thhalv10001548m.g, Thhalv10001575m.g, Thhalv10001698m.g, Thhalv10003430m.g, Thhalv10003723m.g, Thhalv10004576m.g, Thhalv10004621m.g, Thhalv10005528m.g, Thhalv10005601m.g, Thhalv10005817m.g, Thhalv10005973m.g, Thhalv10006224m.g, Thhalv10006425m.g, Thhalv10006551m.g, Thhalv10006863m.g, Thhalv10006932m.g, Thhalv10007025m.g, Thhalv10007137m.g, Thhalv10007405m.g,
Thhalv10007411m.g, Thhalv10007504m.g, Thhalv10007834m.g, Thhalv10007846m.g, Thhalv10007970m.g, Thhalv10008492m.g, Thhalv10009159m.g, Thhalv10009263m.g, Thhalv10009274m.g, Thhalv10009276m.g, Thhalv10010221m.g, Thhalv10010418m.g, Thhalv10010689m.g, Thhalv10010796m.g, Thhalv10010834m.g, Thhalv10011162m.g, Thhalv10011223m.g, Thhalv10012742m.g, Thhalv10013463m.g, Thhalv10013581m.g, Thhalv10013665m.g, Thhalv10013684m.g, Thhalv10013842m.g, Thhalv10013906m.g, Thhalv10014557m.g,
Thhalv10014669m.g, Thhalv10014994m.g, Thhalv10015177m.g, Thhalv10015190m.g, Thhalv10015250m.g, Thhalv10015677m.g, Thhalv10016319m.g, Thhalv10016366m.g, Thhalv10017048m.g, Thhalv10017210m.g, Thhalv10017310m.g, Thhalv10017375m.g, Thhalv10018196m.g, Thhalv10018266m.g, Thhalv10018401m.g, Thhalv10018551m.g, Thhalv10018677m.g, Thhalv10018824m.g, Thhalv10018855m.g, Thhalv10019326m.g, Thhalv10019478m.g, Thhalv10019530m.g, Thhalv10020211m.g, Thhalv10020400m.g, Thhalv10020555m.g,
Thhalv10020821m.g, Thhalv10021378m.g, Thhalv10022264m.g, Thhalv10022648m.g, Thhalv10022703m.g, Thhalv10023427m.g, Thhalv10024070m.g, Thhalv10024383m.g, Thhalv10024441m.g, Thhalv10024525m.g, Thhalv10024579m.g, Thhalv10024632m.g, Thhalv10025156m.g, Thhalv10025235m.g, Thhalv10025860m.g, Thhalv10026013m.g, Thhalv10026244m.g, Thhalv10026246m.g, Thhalv10026333m.g, Thhalv10026718m.g, Thhalv10026903m.g, Thhalv10027275m.g, Thhalv10027643m.g, Thhalv10027776m.g, Thhalv10028538m.g

Targets with a motif in a conserved element (210):
Thhalv10023363m.g, Thhalv10004318m.g, Thhalv10001567m.g, Thhalv10008553m.g, Thhalv10010308m.g, Thhalv10024603m.g, Thhalv10006519m.g, Thhalv10020272m.g, Thhalv10018924m.g, Thhalv10012158m.g, Thhalv10026418m.g, Thhalv10003519m.g, Thhalv10007093m.g, Thhalv10021316m.g, Thhalv10010830m.g, Thhalv10017727m.g, Thhalv10011730m.g, Thhalv10013963m.g, Thhalv10011309m.g, Thhalv10021666m.g, Thhalv10002904m.g, Thhalv10029460m.g, Thhalv10023588m.g, Thhalv10003692m.g, Thhalv10017929m.g,
Thhalv10013737m.g, Thhalv10011396m.g, Thhalv10012764m.g, Thhalv10005724m.g, Thhalv10024149m.g, Thhalv10024696m.g, Thhalv10026035m.g, Thhalv10010995m.g, Thhalv10020295m.g, Thhalv10008195m.g, Thhalv10016542m.g, Thhalv10020957m.g, Thhalv10012545m.g, Thhalv10003842m.g, Thhalv10025480m.g, Thhalv10022796m.g, Thhalv10018643m.g, Thhalv10026016m.g, Thhalv10024614m.g, Thhalv10001229m.g, Thhalv10010719m.g, Thhalv10009798m.g, Thhalv10013202m.g, Thhalv10020501m.g, Thhalv10016060m.g,
Thhalv10023088m.g, Thhalv10008465m.g, Thhalv10006309m.g, Thhalv10018104m.g, Thhalv10026751m.g, Thhalv10016472m.g, Thhalv10027420m.g, Thhalv10002545m.g, Thhalv10010389m.g, Thhalv10007696m.g, Thhalv10029490m.g, Thhalv10024967m.g, Thhalv10010956m.g, Thhalv10008363m.g, Thhalv10002196m.g, Thhalv10025300m.g, Thhalv10013153m.g, Thhalv10010853m.g, Thhalv10012858m.g, Thhalv10017752m.g, Thhalv10012909m.g, Thhalv10001012m.g, Thhalv10021726m.g, Thhalv10018557m.g, Thhalv10024887m.g,
Thhalv10000811m.g, Thhalv10007266m.g, Thhalv10017746m.g, Thhalv10011772m.g, Thhalv10012374m.g, Thhalv10012622m.g, Thhalv10020079m.g, Thhalv10018068m.g, Thhalv10026325m.g, Thhalv10020142m.g, Thhalv10004065m.g, Thhalv10010400m.g, Thhalv10001004m.g, Thhalv10002502m.g, Thhalv10024360m.g, Thhalv10012533m.g, Thhalv10004329m.g, Thhalv10002675m.g, Thhalv10014540m.g, Thhalv10005112m.g, Thhalv10023665m.g, Thhalv10016035m.g, Thhalv10020792m.g, Thhalv10016363m.g, Thhalv10016634m.g,
Thhalv10001295m.g, Thhalv10021994m.g, Thhalv10012930m.g, Thhalv10023749m.g, Thhalv10004931m.g, Thhalv10025838m.g, Thhalv10020180m.g, Thhalv10027396m.g, Thhalv10015160m.g, Thhalv10014039m.g, Thhalv10015344m.g, Thhalv10008684m.g, Thhalv10005495m.g, Thhalv10025470m.g, Thhalv10006928m.g, Thhalv10006727m.g, Thhalv10021323m.g, Thhalv10018615m.g, Thhalv10017138m.g, Thhalv10020585m.g, Thhalv10006205m.g, Thhalv10013869m.g, Thhalv10001725m.g, Thhalv10003724m.g, Thhalv10017882m.g,
Thhalv10026415m.g, Thhalv10019861m.g, Thhalv10015354m.g, Thhalv10018992m.g, Thhalv10022331m.g, Thhalv10007148m.g, Thhalv10025915m.g, Thhalv10025757m.g, Thhalv10009812m.g, Thhalv10021044m.g, Thhalv10007312m.g, Thhalv10011495m.g, Thhalv10021648m.g, Thhalv10015494m.g, Thhalv10004040m.g, Thhalv10012459m.g, Thhalv10013250m.g, Thhalv10006122m.g, Thhalv10016411m.g, Thhalv10003129m.g, Thhalv10006364m.g, Thhalv10001370m.g, Thhalv10006310m.g, Thhalv10005679m.g, Thhalv10025539m.g,
Thhalv10017816m.g, Thhalv10025013m.g, Thhalv10008559m.g, Thhalv10010438m.g, Thhalv10022008m.g, Thhalv10010325m.g, Thhalv10018362m.g, Thhalv10016957m.g, Thhalv10022128m.g, Thhalv10023300m.g, Thhalv10024705m.g, Thhalv10024611m.g, Thhalv10016345m.g, Thhalv10020248m.g, Thhalv10016604m.g, Thhalv10027730m.g, Thhalv10005682m.g, Thhalv10019126m.g, Thhalv10013811m.g, Thhalv10024457m.g, Thhalv10011813m.g, Thhalv10024630m.g, Thhalv10000824m.g, Thhalv10017418m.g, Thhalv10013148m.g,
Thhalv10027398m.g, Thhalv10008066m.g, Thhalv10022752m.g, Thhalv10026440m.g, Thhalv10011468m.g, Thhalv10025767m.g, Thhalv10002619m.g, Thhalv10025853m.g, Thhalv10023373m.g, Thhalv10025157m.g, Thhalv10025476m.g, Thhalv10011228m.g, Thhalv10000004m.g, Thhalv10017390m.g, Thhalv10024961m.g, Thhalv10014547m.g, Thhalv10018093m.g, Thhalv10007636m.g, Thhalv10012838m.g, Thhalv10013781m.g, Thhalv10006266m.g, Thhalv10018583m.g, Thhalv10006812m.g, Thhalv10024694m.g, Thhalv10016228m.g,
Thhalv10004086m.g, Thhalv10001584m.g, Thhalv10019432m.g, Thhalv10004616m.g, Thhalv10026576m.g, Thhalv10021914m.g, Thhalv10027256m.g, Thhalv10022150m.g, Thhalv10005374m.g, Thhalv10018399m.g

Regulon: Thhalv10018925m.g targets
